MapMan bin: Coenzyme metabolism > tetrapyrrol biosynthesis
Species: Oryza alta
Database: MapMan bin assignment (PLAZA 5.0)
Identifier: 7.12
Parent bin: Coenzyme metabolism
Child terms with annotated genes: Coenzyme metabolism > tetrapyrrol biosynthesis > 5-aminolevulinic acid formation (13); Coenzyme metabolism > tetrapyrrol biosynthesis > uroporphyrinogen III formation (6); Coenzyme metabolism > tetrapyrrol biosynthesis > siroheme biosynthesis (4); Coenzyme metabolism > tetrapyrrol biosynthesis > protoporphyrin IX formation (8); Coenzyme metabolism > tetrapyrrol biosynthesis > heme biosynthesis and modification (10)

Coenzyme metabolism > tetrapyrrol biosynthesis > 5-aminolevulinic acid formation (13):
- GWHGAZTO049486
- GWHGAZTO070858
- GWHGAZTO061585
- GWHGAZTO002981
- GWHGAZTO047426
- GWHGAZTO094088
- GWHGAZTO019257
- GWHGAZTO081676
- GWHGAZTO016323
- GWHGAZTO096081
- GWHGAZTO009266
- GWHGAZTO068055
- GWHGAZTO055400

Coenzyme metabolism > tetrapyrrol biosynthesis > uroporphyrinogen III formation (6):
- GWHGAZTO000840
- GWHGAZTO016726
- GWHGAZTO022485
- GWHGAZTO068469
- GWHGAZTO073462
- GWHGAZTO089156

Coenzyme metabolism > tetrapyrrol biosynthesis > siroheme biosynthesis (4):
GWHGAZTO003979 GWHGAZTO017835 GWHGAZTO056315 GWHGAZTO069464

Coenzyme metabolism > tetrapyrrol biosynthesis > protoporphyrin IX formation (8):
GWHGAZTO031369, GWHGAZTO002085, GWHGAZTO081061, GWHGAZTO056256, GWHGAZTO054545, GWHGAZTO074101, GWHGAZTO003908, GWHGAZTO023841

Coenzyme metabolism > tetrapyrrol biosynthesis > heme biosynthesis and modification (10):
GWHGAZTO034388, GWHGAZTO088281, GWHGAZTO059264, GWHGAZTO074560, GWHGAZTO097133, GWHGAZTO024442, GWHGAZTO039544, GWHGAZTO050653, GWHGAZTO083293, GWHGAZTO006927
